A KEGG organism pathway
Organism: Colius striatus (speckled mousebird) (Eukaryotes > Animals > Birds > other Telluraves)
The steps and any description are KEGG's general ones. This genome's genes are matched to them by orthology.

[Reaction sequence 1]
Step 1: Palmitoyl-CoA => trans-Hexadec-2-enoyl-CoA. Palmitoyl-CoA + FAD <=> trans-Hexadec-2-enoyl-CoA + FADH2 (R01279, EC 1.3.3.6, 1.3.8.7, 1.3.8.8). Catalysed by acyl-CoA oxidase: ACOX3 (104550676), ACOX1 (104558957); acyl-CoA dehydrogenase: 104562455; long-chain-acyl-CoA dehydrogenase: ACADL (104551065).
Step 2: trans-Hexadec-2-enoyl-CoA <=> (S)-3-Hydroxyhexadecanoyl-CoA. (S)-3-Hydroxyhexadecanoyl-CoA <=> trans-Hexadec-2-enoyl-CoA + H2O (R04738, EC 4.2.1.17). Catalysed by enoyl-CoA hydratase: ECHS1 (104553786); enoyl-CoA hydratase / 3-hydroxyacyl-CoA dehydrogenase / 3,2-trans-enoyl-CoA isomerase: EHHADH (104558711); enoyl-CoA hydratase / long-chain 3-hydroxyacyl-CoA dehydrogenase: HADHA (104557761).
Step 3: (S)-3-Hydroxyhexadecanoyl-CoA <=> 3-Oxopalmitoyl-CoA. (S)-3-Hydroxyhexadecanoyl-CoA + NAD+ <=> 3-Oxopalmitoyl-CoA + NADH + H+ (R04737, EC 1.1.1.211, 1.1.1.35). Catalysed by 3-hydroxyacyl-CoA dehydrogenase: HADH (104558671); enoyl-CoA hydratase / 3-hydroxyacyl-CoA dehydrogenase / 3,2-trans-enoyl-CoA isomerase: EHHADH; enoyl-CoA hydratase / long-chain 3-hydroxyacyl-CoA dehydrogenase: HADHA.
Step 4: 3-Oxopalmitoyl-CoA <=> Tetradecanoyl-CoA + Acetyl-CoA. Tetradecanoyl-CoA + Acetyl-CoA <=> CoA + 3-Oxopalmitoyl-CoA (R03991, EC 2.3.1.16). Catalysed by acetyl-CoA acyltransferase 2: ACAA2 (104555521); acetyl-CoA acyltransferase 1: ACAA1 (104556905).
Step 5: Tetradecanoyl-CoA => trans-Tetradec-2-enoyl-CoA. Tetradecanoyl-CoA + FAD <=> trans-Tetradec-2-enoyl-CoA + FADH2 (R03990, EC 1.3.3.6, 1.3.8.7, 1.3.8.8). Catalysed by acyl-CoA oxidase: ACOX3, ACOX1; acyl-CoA dehydrogenase: 104562455; long-chain-acyl-CoA dehydrogenase: ACADL.
Step 6: trans-Tetradec-2-enoyl-CoA <=> (S)-3-Hydroxytetradecanoyl-CoA. (S)-3-Hydroxytetradecanoyl-CoA <=> trans-Tetradec-2-enoyl-CoA + H2O (R04740, EC 4.2.1.17). Catalysed by enoyl-CoA hydratase: ECHS1; enoyl-CoA hydratase / 3-hydroxyacyl-CoA dehydrogenase / 3,2-trans-enoyl-CoA isomerase: EHHADH; enoyl-CoA hydratase / long-chain 3-hydroxyacyl-CoA dehydrogenase: HADHA.
Step 7: (S)-3-Hydroxytetradecanoyl-CoA <=> 3-Oxotetradecanoyl-CoA. (S)-3-Hydroxytetradecanoyl-CoA + NAD+ <=> 3-Oxotetradecanoyl-CoA + NADH (R04739, EC 1.1.1.211, 1.1.1.35). Catalysed by 3-hydroxyacyl-CoA dehydrogenase: HADH; enoyl-CoA hydratase / 3-hydroxyacyl-CoA dehydrogenase / 3,2-trans-enoyl-CoA isomerase: EHHADH; enoyl-CoA hydratase / long-chain 3-hydroxyacyl-CoA dehydrogenase: HADHA.
Step 8: 3-Oxotetradecanoyl-CoA <=> Lauroyl-CoA + Acetyl-CoA. Lauroyl-CoA + Acetyl-CoA <=> CoA + 3-Oxotetradecanoyl-CoA (R03858, EC 2.3.1.16). Catalysed by acetyl-CoA acyltransferase 2: ACAA2; acetyl-CoA acyltransferase 1: ACAA1.
Step 9: Lauroyl-CoA => 2-trans-Dodecenoyl-CoA. Lauroyl-CoA + FAD <=> 2-trans-Dodecenoyl-CoA + FADH2 (R03857, EC 1.3.3.6, 1.3.8.7, 1.3.8.8). Catalysed by acyl-CoA oxidase: ACOX3, ACOX1; acyl-CoA dehydrogenase: 104562455; long-chain-acyl-CoA dehydrogenase: ACADL.
Step 10: 2-trans-Dodecenoyl-CoA <=> (S)-3-Hydroxydodecanoyl-CoA. (S)-3-Hydroxydodecanoyl-CoA <=> 2-trans-Dodecenoyl-CoA + H2O (R04170, EC 4.2.1.17). Catalysed by enoyl-CoA hydratase: ECHS1; enoyl-CoA hydratase / 3-hydroxyacyl-CoA dehydrogenase / 3,2-trans-enoyl-CoA isomerase: EHHADH; enoyl-CoA hydratase / long-chain 3-hydroxyacyl-CoA dehydrogenase: HADHA.
Step 11: (S)-3-Hydroxydodecanoyl-CoA <=> 3-Oxododecanoyl-CoA. (S)-3-Hydroxydodecanoyl-CoA + NAD+ <=> 3-Oxododecanoyl-CoA + NADH + H+ (R04741, EC 1.1.1.211, 1.1.1.35). Catalysed by 3-hydroxyacyl-CoA dehydrogenase: HADH; enoyl-CoA hydratase / 3-hydroxyacyl-CoA dehydrogenase / 3,2-trans-enoyl-CoA isomerase: EHHADH; enoyl-CoA hydratase / long-chain 3-hydroxyacyl-CoA dehydrogenase: HADHA.
Step 12: 3-Oxododecanoyl-CoA <=> Decanoyl-CoA + Acetyl-CoA. Decanoyl-CoA + Acetyl-CoA <=> CoA + 3-Oxododecanoyl-CoA (R04742, EC 2.3.1.16). Catalysed by acetyl-CoA acyltransferase 2: ACAA2; acetyl-CoA acyltransferase 1: ACAA1.
Step 13: Decanoyl-CoA => trans-Dec-2-enoyl-CoA. Decanoyl-CoA + FAD <=> trans-Dec-2-enoyl-CoA + FADH2 (R04754, EC 1.3.3.6, 1.3.8.7, 1.3.8.8). Catalysed by acyl-CoA oxidase: ACOX3, ACOX1; acyl-CoA dehydrogenase: 104562455; long-chain-acyl-CoA dehydrogenase: ACADL.
Step 14: trans-Dec-2-enoyl-CoA <=> (S)-Hydroxydecanoyl-CoA. (S)-Hydroxydecanoyl-CoA <=> trans-Dec-2-enoyl-CoA + H2O (R04744, EC 4.2.1.17). Catalysed by enoyl-CoA hydratase: ECHS1; enoyl-CoA hydratase / 3-hydroxyacyl-CoA dehydrogenase / 3,2-trans-enoyl-CoA isomerase: EHHADH; enoyl-CoA hydratase / long-chain 3-hydroxyacyl-CoA dehydrogenase: HADHA.
Step 15: (S)-Hydroxydecanoyl-CoA <=> 3-Oxodecanoyl-CoA. (S)-Hydroxydecanoyl-CoA + NAD+ <=> 3-Oxodecanoyl-CoA + NADH + H+ (R04743, EC 1.1.1.211, 1.1.1.35). Catalysed by 3-hydroxyacyl-CoA dehydrogenase: HADH; enoyl-CoA hydratase / 3-hydroxyacyl-CoA dehydrogenase / 3,2-trans-enoyl-CoA isomerase: EHHADH; enoyl-CoA hydratase / long-chain 3-hydroxyacyl-CoA dehydrogenase: HADHA.
Step 16: 3-Oxodecanoyl-CoA <=> Octanoyl-CoA + Acetyl-CoA. Octanoyl-CoA + Acetyl-CoA <=> CoA + 3-Oxodecanoyl-CoA (R03778, EC 2.3.1.16). Catalysed by acetyl-CoA acyltransferase 2: ACAA2; acetyl-CoA acyltransferase 1: ACAA1.
Step 17: Octanoyl-CoA => trans-Oct-2-enoyl-CoA. Octanoyl-CoA + FAD <=> trans-Oct-2-enoyl-CoA + FADH2 (R03777, EC 1.3.3.6, 1.3.8.7, 1.3.8.8). Catalysed by acyl-CoA oxidase: ACOX3, ACOX1; acyl-CoA dehydrogenase: 104562455; long-chain-acyl-CoA dehydrogenase: ACADL.
Step 18: trans-Oct-2-enoyl-CoA <=> (S)-3-Hydroxyoctanoyl-CoA. (S)-3-Hydroxyoctanoyl-CoA <=> trans-Oct-2-enoyl-CoA + H2O (R04746, EC 4.2.1.17). Catalysed by enoyl-CoA hydratase: ECHS1; enoyl-CoA hydratase / 3-hydroxyacyl-CoA dehydrogenase / 3,2-trans-enoyl-CoA isomerase: EHHADH; enoyl-CoA hydratase / long-chain 3-hydroxyacyl-CoA dehydrogenase: HADHA.
Step 19: (S)-3-Hydroxyoctanoyl-CoA <=> 3-Oxooctanoyl-CoA. (S)-3-Hydroxyoctanoyl-CoA + NAD+ <=> 3-Oxooctanoyl-CoA + NADH + H+ (R04745, EC 1.1.1.211, 1.1.1.35). Catalysed by 3-hydroxyacyl-CoA dehydrogenase: HADH; enoyl-CoA hydratase / 3-hydroxyacyl-CoA dehydrogenase / 3,2-trans-enoyl-CoA isomerase: EHHADH; enoyl-CoA hydratase / long-chain 3-hydroxyacyl-CoA dehydrogenase: HADHA.
Step 20: 3-Oxooctanoyl-CoA <=> Hexanoyl-CoA + Acetyl-CoA. Hexanoyl-CoA + Acetyl-CoA <=> CoA + 3-Oxooctanoyl-CoA (R04747, EC 2.3.1.16). Catalysed by acetyl-CoA acyltransferase 2: ACAA2; acetyl-CoA acyltransferase 1: ACAA1.
Step 21: Hexanoyl-CoA => trans-Hex-2-enoyl-CoA. Hexanoyl-CoA + FAD <=> trans-Hex-2-enoyl-CoA + FADH2 (R04751, EC 1.3.3.6, 1.3.8.1, 1.3.8.5, 1.3.8.7, 1.3.8.8). Catalysed by acyl-CoA oxidase: ACOX3, ACOX1; butyryl-CoA dehydrogenase: ACADS (104564010); acyl-CoA dehydrogenase: 104562455; long-chain-acyl-CoA dehydrogenase: ACADL; short-chain 2-methylacyl-CoA dehydrogenase: ACADSB (104550030).
Step 22: trans-Hex-2-enoyl-CoA <=> (S)-Hydroxyhexanoyl-CoA. (S)-Hydroxyhexanoyl-CoA <=> trans-Hex-2-enoyl-CoA + H2O (R04749, EC 4.2.1.17). Catalysed by enoyl-CoA hydratase: ECHS1; enoyl-CoA hydratase / 3-hydroxyacyl-CoA dehydrogenase / 3,2-trans-enoyl-CoA isomerase: EHHADH; enoyl-CoA hydratase / long-chain 3-hydroxyacyl-CoA dehydrogenase: HADHA.
Step 23: (S)-Hydroxyhexanoyl-CoA <=> 3-Oxohexanoyl-CoA. (S)-Hydroxyhexanoyl-CoA + NAD+ <=> 3-Oxohexanoyl-CoA + NADH + H+ (R04748, EC 1.1.1.211, 1.1.1.35). Catalysed by 3-hydroxyacyl-CoA dehydrogenase: HADH; enoyl-CoA hydratase / 3-hydroxyacyl-CoA dehydrogenase / 3,2-trans-enoyl-CoA isomerase: EHHADH; enoyl-CoA hydratase / long-chain 3-hydroxyacyl-CoA dehydrogenase: HADHA.
Step 24: 3-Oxohexanoyl-CoA <=> Butanoyl-CoA + Acetyl-CoA. Acetyl-CoA + Butanoyl-CoA <=> CoA + 3-Oxohexanoyl-CoA (R01177, EC 2.3.1.16, 2.3.1.9). Catalysed by acetyl-CoA C-acetyltransferase: ACAT2 (104550224), ACAT1 (104559716); acetyl-CoA acyltransferase 2: ACAA2; acetyl-CoA acyltransferase 1: ACAA1.
Step 25: Butanoyl-CoA => Crotonoyl-CoA. Butanoyl-CoA + FAD <=> FADH2 + Crotonoyl-CoA (R01175, EC 1.3.3.6, 1.3.8.1, 1.3.8.7). Catalysed by acyl-CoA oxidase: ACOX3, ACOX1; butyryl-CoA dehydrogenase: ACADS; acyl-CoA dehydrogenase: 104562455; short-chain 2-methylacyl-CoA dehydrogenase: ACADSB.
Step 26: Crotonoyl-CoA <=> (S)-3-Hydroxybutanoyl-CoA. (S)-3-Hydroxybutanoyl-CoA <=> Crotonoyl-CoA + H2O (R03026, EC 4.2.1.17). Catalysed by enoyl-CoA hydratase: ECHS1; enoyl-CoA hydratase / 3-hydroxyacyl-CoA dehydrogenase / 3,2-trans-enoyl-CoA isomerase: EHHADH; enoyl-CoA hydratase / long-chain 3-hydroxyacyl-CoA dehydrogenase: HADHA.
Step 27: (S)-3-Hydroxybutanoyl-CoA <=> Acetoacetyl-CoA. (S)-3-Hydroxybutanoyl-CoA + NAD+ <=> Acetoacetyl-CoA + NADH + H+ (R01975, EC 1.1.1.35). Catalysed by 3-hydroxyacyl-CoA dehydrogenase: HADH; enoyl-CoA hydratase / 3-hydroxyacyl-CoA dehydrogenase / 3,2-trans-enoyl-CoA isomerase: EHHADH.
Step 28: Acetoacetyl-CoA <=> Acetyl-CoA. 2 Acetyl-CoA <=> CoA + Acetoacetyl-CoA (R00238, EC 2.3.1.16, 2.3.1.9). Catalysed by acetyl-CoA C-acetyltransferase: ACAT2, ACAT1; acetyl-CoA acyltransferase 2: ACAA2; acetyl-CoA acyltransferase 1: ACAA1.

[Further reactions]
- Hexadecanoic acid <=> Palmitoyl-CoA. ATP + Hexadecanoic acid + CoA <=> AMP + Palmitoyl-CoA + Diphosphate (R01280, EC 6.2.1.3). Catalysed by long-chain-fatty-acid---CoA ligase: ACSL1 (104551351), ACSL3 (104556458), ACSL4 (104561024), ACSL5 (104562474), ACSL6 (104563546); long-chain-fatty-acid---CoA ligase: ACSBG1 (104549662), ACSBG2 (104555014).
- L-Palmitoylcarnitine => Palmitoyl-CoA. Palmitoyl-CoA + L-Carnitine <=> CoA + L-Palmitoylcarnitine (R01923, EC 2.3.1.21). Catalysed by carnitine O-palmitoyltransferase 1, liver isoform: CPT1A (104550186); carnitine O-palmitoyltransferase 2: CPT2 (104554662).
- cis,cis-3,6-Dodecadienoyl-CoA <=> trans,cis-Lauro-2,6-dienoyl-CoA (R04756, EC 5.3.3.8). Catalysed by enoyl-CoA hydratase / 3-hydroxyacyl-CoA dehydrogenase / 3,2-trans-enoyl-CoA isomerase: EHHADH; Delta3-Delta2-enoyl-CoA isomerase: ECI1 (104551229); Delta3-Delta2-enoyl-CoA isomerase: ECI2 (104553771).
- Primary alcohol <=> Aldehyde. Primary alcohol + NAD+ <=> Aldehyde + NADH + H+ (R00623, EC 1.1.1.1). Catalysed by S-(hydroxymethyl)glutathione dehydrogenase / alcohol dehydrogenase: ADH5 (104551388); alcohol dehydrogenase 1/7: 104550762, 104550781.
- Aldehyde <=> Fatty acid. Aldehyde + NAD+ + H2O <=> Fatty acid + NADH + H+ (R00631, EC 1.2.1.3). Catalysed by aldehyde dehydrogenase (NAD+): ALDH2 (104558972), ALDH3A2 (104561355); aldehyde dehydrogenase family 9 member A1: ALDH9A1 (104560212); aldehyde dehydrogenase family 7 member A1: ALDH7A1 (104562101).
- Fatty acid => omega-Hydroxy fatty acid. Fatty acid + Oxygen + [Reduced NADPH---hemoprotein reductase] <=> omega-Hydroxy fatty acid + [Oxidized NADPH---hemoprotein reductase] + H2O (R01348, EC 1.14.14.80). Catalysed by long-chain fatty acid omega-monooxygenase: 104551484.

The pathway described above: Fatty acid degradation - Colius striatus (speckled mousebird)
KEGG pathway csti00071
Class: Metabolism > Lipid metabolism

[Modules complete in this genome]
- beta-Oxidation, acyl-CoA synthesis (M00086)
- beta-Oxidation (M00087)
